Protoporphyrin-IX biosynthesis in Arminella tubonensis

Class: Porphyrin-containing compound metabolism. Proteins placed by automatic annotation (unreviewed entries).

Sub-pathway: 5-aminolevulinate from glycine
Step 1 of 1: 5-aminolevulinate synthase (EC 2.3.1.37). Genes: hemA (CPY51_30100, A0A2W4CRE2), hemA (CPY51_24920, A0A2W4EBI0)
  succinyl-CoA + glycine + H(+) = 5-aminolevulinate + CO2 + CoA [RHEA:12921]

Sub-pathway: coproporphyrinogen-III from 5-aminolevulinate
Step 1 of 4: porphobilinogen synthase (EC 4.2.1.24). Genes: CPY51_01355 (A0A2W4D3D4)
  2 5-aminolevulinate = porphobilinogen + 2 H2O + H(+) [RHEA:24064]
Step 2 of 4: hydroxymethylbilane synthase (EC 2.5.1.61). Genes: hemC (CPY51_25220, A0A2W4C7U1)
  4 porphobilinogen + H2O = hydroxymethylbilane + 4 NH4(+) [RHEA:13185]
Step 4 of 4: uroporphyrinogen decarboxylase (EC 4.1.1.37). Genes: hemE (CPY51_26295, A0A2W4ECY7)
  uroporphyrinogen III + 4 H(+) = coproporphyrinogen III + 4 CO2 [RHEA:19865]

Sub-pathway: protoporphyrinogen-IX from coproporphyrinogen-III (O2 route)
Step 1 of 1: coproporphyrinogen oxidase (EC 1.3.3.3). Genes: hemF (CPY51_13170, A0A2W4CTZ5)
  coproporphyrinogen III + O2 + 2 H(+) = protoporphyrinogen IX + 2 CO2 + 2 H2O [RHEA:18257]

Sub-pathway: protoporphyrin-IX from protoporphyrinogen-IX
Step 1 of 1. Genes: CPY51_26290 (A0A2W4EEQ1), CPY51_20090 (A0A2W4EJ41)
  protoporphyrinogen IX + 3 A = protoporphyrin IX + 3 AH2 [RHEA:62000]
